# Riboflavin metabolism - Neorhizobium sp. SOG26
KEGG pathway neo00740
Organism: Neorhizobium sp. SOG26 (Prokaryotes > Bacteria > Alphaproteobacteria > Neorhizobium)
The steps and any description are KEGG's general ones. This genome's genes are matched to them by orthology.
Class: Metabolism > Metabolism of cofactors and vitamins

Riboflavin biosynthesis, plants and bacteria, GTP => riboflavin/FMN/FAD (module M00125, partly present):
1) GTP => 2,5-Diamino-6-(5-phospho-D-ribosylamino)pyrimidin-4(3H)-one. GTP + 4 H2O <=> Formate + 2,5-Diamino-6-(5-phospho-D-ribosylamino)pyrimidin-4(3H)-one + 2 Orthophosphate (R00425, EC 3.5.4.25). Catalysed by 3,4-dihydroxy 2-butanone 4-phosphate synthase / GTP cyclohydrolase II: ribB (CYG48_02100).
2) 2,5-Diamino-6-(5-phospho-D-ribosylamino)pyrimidin-4(3H)-one => 5-Amino-6-(5'-phosphoribosylamino)uracil. 2,5-Diamino-6-(5-phospho-D-ribosylamino)pyrimidin-4(3H)-one + H2O <=> 5-Amino-6-(5'-phosphoribosylamino)uracil + Ammonia (R03459, EC 3.5.4.26). Catalysed by diaminohydroxyphosphoribosylaminopyrimidine deaminase / 5-amino-6-(5-phosphoribosylamino)uracil reductase: ribD (CYG48_04080).
3) 5-Amino-6-(5'-phosphoribosylamino)uracil => 5-Amino-6-(5'-phospho-D-ribitylamino)uracil. 5-Amino-6-(5'-phospho-D-ribitylamino)uracil + NADP+ <=> 5-Amino-6-(5'-phosphoribosylamino)uracil + NADPH + H+ (R03458, EC 1.1.1.193). Catalysed by diaminohydroxyphosphoribosylaminopyrimidine deaminase / 5-amino-6-(5-phosphoribosylamino)uracil reductase: ribD.
4) 5-Amino-6-(5'-phospho-D-ribitylamino)uracil => 5-Amino-6-(1-D-ribitylamino)uracil. Reaction R07280. No gene is listed for this step.
5) New starting compound: D-Ribulose 5-phosphate => L-3,4-Dihydroxybutan-2-one 4-phosphate. D-Ribulose 5-phosphate <=> L-3,4-Dihydroxybutan-2-one 4-phosphate + Formate (R07281, EC 4.1.99.12). Catalysed by 3,4-dihydroxy 2-butanone 4-phosphate synthase / GTP cyclohydrolase II: ribB.
6) 5-Amino-6-(1-D-ribitylamino)uracil + L-3,4-Dihydroxybutan-2-one 4-phosphate => 6,7-Dimethyl-8-(D-ribityl)lumazine. 5-Amino-6-(1-D-ribitylamino)uracil + L-3,4-Dihydroxybutan-2-one 4-phosphate <=> 6,7-Dimethyl-8-(D-ribityl)lumazine + 2 H2O + Orthophosphate (R04457, EC 2.5.1.78). Catalysed by 6,7-dimethyl-8-ribityllumazine synthase: CYG48_04090.
7) 6,7-Dimethyl-8-(D-ribityl)lumazine => Riboflavin. 2 6,7-Dimethyl-8-(D-ribityl)lumazine <=> Riboflavin + 5-Amino-6-(1-D-ribitylamino)uracil (R00066, EC 2.5.1.9). Catalysed by riboflavin synthase: CYG48_04085.
8) Riboflavin => FMN. ATP + Riboflavin <=> ADP + FMN (R00549, EC 2.7.1.26). Catalysed by riboflavin kinase / FMN adenylyltransferase: CYG48_01675.
9) FMN => FAD. ATP + FMN <=> Diphosphate + FAD (R00161, EC 2.7.7.2). Catalysed by riboflavin kinase / FMN adenylyltransferase: CYG48_01675.

Further reactions:
* FMN => Reduced FMN. Reduced FMN + NADP+ <=> FMN + NADPH + H+ (R05706, EC 1.5.1.38). Catalysed by FMN reductase: msuE (CYG48_17530).
* Prenol => Dimethylallyl phosphate. Prenol + ATP <=> Dimethylallyl phosphate + ADP (R12897, EC 2.7.1.-). Catalysed by hydroxyethylthiazole kinase: CYG48_21410.
